One subsystem of AGORA2 Paeniclostridium sordellii UMC164, a genome-scale metabolic model of Paeniclostridium sordellii UMC164, version 2.01: 14 reactions and 15 genes.
Reactions are grouped by the subsystem they have in other AGORA2 strains.

1. Deoxyribokinase, EC 2.7.1.15
   ATP + 2-deoxy-D-ribose → 2-deoxy-D-ribose 5-phosphate(2-) + ADP + H+  (cytoplasm)
   Genes: Paeniclostridium_sordellii_UMC164__.RAST.CDS.1195 or Paeniclostridium_sordellii_UMC164__.RAST.CDS.1512

2. 2-Deoxy-D-ribose-5-phosphate acetaldehyde-lyase, EC 4.1.2.4
   2-deoxy-D-ribose 5-phosphate(2-) ⇌ Acetaldehyde + Glyceraldehyde 3-phosphate  (cytoplasm)
   Genes: Paeniclostridium_sordellii_UMC164__.RAST.CDS.1568 or Paeniclostridium_sordellii_UMC164__.RAST.CDS.2161

3. 2-dehydro-3-deoxy-D-gluconate-6-phosphate, EC 4.1.2.14
   2-Dehydro-3-deoxy-D-gluconate 6-phosphate ⇌ Glyceraldehyde 3-phosphate + Pyruvate  (cytoplasm)
   Genes: Paeniclostridium_sordellii_UMC164__.RAST.CDS.1308 and Paeniclostridium_sordellii_UMC164__.RAST.CDS.1308

4. Transaldolase, EC 2.2.1.2
   Glyceraldehyde 3-phosphate + Sedoheptulose 7-phosphate ⇌ D-Erythrose 4-phosphate + D-Fructose 6-phosphate  (cytoplasm)
   Genes: Paeniclostridium_sordellii_UMC164__.RAST.CDS.3279 or Paeniclostridium_sordellii_UMC164__.RAST.CDS.1565

5. Sedoheptulose 1,7-bisphosphate D-glyceraldehyde-3-phosphate-lyase, EC 4.1.2.13
   Sedoheptulose 1,7-bisphosphate ⇌ Dihydroxyacetone phosphate + D-Erythrose 4-phosphate  (cytoplasm)
   Genes: Paeniclostridium_sordellii_UMC164__.RAST.CDS.2883

6. Transketolase, EC 2.2.1.1
   D-Erythrose 4-phosphate + D-xylulose 5-phosphate(2-) ⇌ D-Fructose 6-phosphate + Glyceraldehyde 3-phosphate  (cytoplasm)
   Genes: Paeniclostridium_sordellii_UMC164__.RAST.CDS.3250 or Paeniclostridium_sordellii_UMC164__.RAST.CDS.3251

7. Transketolase, EC 2.2.1.1
   alpha-D-Ribose 5-phosphate + D-xylulose 5-phosphate(2-) ⇌ Glyceraldehyde 3-phosphate + Sedoheptulose 7-phosphate  (cytoplasm)
   Genes: Paeniclostridium_sordellii_UMC164__.RAST.CDS.3250 or Paeniclostridium_sordellii_UMC164__.RAST.CDS.3251

8. ATPSedoheptulose 7-phosphate 1-phosphotransferase, EC 2.7.1.11
   ATP + Sedoheptulose 7-phosphate → ADP + H+ + Sedoheptulose 1,7-bisphosphate  (cytoplasm)
   Genes: Paeniclostridium_sordellii_UMC164__.RAST.CDS.2485

9. 2-Deoxy-D-Ribose 1-Phosphate 1, 5-Phosphomutase Ec:5.4.2.7
   2-Deoxy-D-ribose 1-phosphate ⇌ 2-deoxy-D-ribose 5-phosphate(2-)  (cytoplasm)
   Genes: Paeniclostridium_sordellii_UMC164__.RAST.CDS.2287

10. Phosphopentomutase, EC 5.4.2.-, 5.4.2.2, 5.4.2.7
   alpha-D-Ribose 1-phosphate ⇌ alpha-D-Ribose 5-phosphate  (cytoplasm)
   Genes: Paeniclostridium_sordellii_UMC164__.RAST.CDS.2287

11. Phosphoribosylpyrophosphate Synthetase, EC 2.7.6.1
   ATP + alpha-D-Ribose 5-phosphate ⇌ AMP + H+ + 5-Phospho-alpha-D-ribose 1-diphosphate  (cytoplasm)
   Genes: Paeniclostridium_sordellii_UMC164__.RAST.CDS.3307

12. Ribose-5-Phosphate Isomerase, EC 5.3.1.6
   alpha-D-Ribose 5-phosphate ⇌ D-ribulose 5-phosphate(2-)  (cytoplasm)
   Genes: Paeniclostridium_sordellii_UMC164__.RAST.CDS.3269

13. Ribulose 5-Phosphate 3-Epimerase, EC 5.1.3.1
   D-ribulose 5-phosphate(2-) ⇌ D-xylulose 5-phosphate(2-)  (cytoplasm)
   Genes: Paeniclostridium_sordellii_UMC164__.RAST.CDS.2235

14. Ribokinase, EC 2.7.1.15
   ATP + D-ribose → ADP + H+ + alpha-D-Ribose 5-phosphate  (cytoplasm)
   Genes: Paeniclostridium_sordellii_UMC164__.RAST.CDS.1512 or Paeniclostridium_sordellii_UMC164__.RAST.CDS.1195

Subsystem: Pentose phosphate pathway